Molybdopterin biosynthesis in Pseudonocardia endophytica

Class: Cofactor biosynthesis. Proteins placed by automatic annotation (unreviewed entries).

Member: molybdopterin molybdotransferase (EC 2.10.1.1). Genes: EV378_4026 (A0A4R1HDE5), EV378_2527 (A0A4R1HZM8)
  adenylyl-molybdopterin + molybdate = Mo-molybdopterin + AMP + H(+) [RHEA:35047]
Member: GTP 3',8-cyclase (EC 4.1.99.22). Genes: moaA (EV378_4078, A0A4R1HKN6)
  GTP + AH2 + S-adenosyl-L-methionine = (8S)-3',8-cyclo-7,8-dihydroguanosine 5'-triphosphate + 5'-deoxyadenosine + L-methionine + A + H(+) [RHEA:49576]
Member: cyclic pyranopterin monophosphate synthase (EC 4.6.1.17). Genes: moaC (EV378_4011, A0A4R1HRQ8)
  (8S)-3',8-cyclo-7,8-dihydroguanosine 5'-triphosphate = cyclic pyranopterin phosphate + diphosphate [RHEA:49580]
